AGORA2 Prevotella brevis ATCC 19188: Vitamin B12 metabolism
Organism: Prevotella brevis ATCC 19188
28 reactions and 16 genes.
Reactions are grouped by the subsystem they have in other AGORA2 strains.

1. adenosylcobyric acid synthase (glutamine-hydrolysing), EC 6.3.5.10
   Adenosyl cobyrinate diamide + 4 ATP + 4 L-glutamine + 4 H2O -> adenosyl-cobyric acid + 4 ADP + 4 L-glutamate + 4 H+ + 4 phosphate  (cytoplasm)
   Genes: g.242253.CDS.1398

2. adenosylcobinamide-phosphate synthase, EC 6.3.1.10
   adenosyl-cobyric acid + 1-Aminopropan-2-ol + ATP -> Adenosyl cobinamide + ADP + H+ + phosphate  (cytoplasm)
   Genes: g.242253.CDS.1956

3. Adenosyl cobinamide kinase, EC 2.7.1.156
   Adenosyl cobinamide + ATP -> Adenosyl cobinamide phosphate + ADP + H+  (cytoplasm)
   Genes: g.242253.CDS.1912 or g.242253.CDS.841

4. Adenosyl cobinamide phosphate guanyltransferase, EC 2.7.1.156
   Adenosyl cobinamide phosphate + GTP + H+ -> Adenosine-GDP-cobinamide + Diphosphate  (cytoplasm)
   Genes: g.242253.CDS.1912

5. Adenosylcobalamin 5-phosphate synthase, EC 3.1.3.73
   Adenosine-GDP-cobinamide + N1-(alpha-D-ribosyl)-5,6-dimethylbenzimidazole -> Adenosylcobalamin + GMP + H+  (cytoplasm)
   Genes: g.242253.CDS.1866

6. Adenosyl cobinamide kinase (GTP), EC 2.7.1.156
   Adenosyl cobinamide + GTP -> Adenosyl cobinamide phosphate + GDP + H+  (cytoplasm)
   Genes: g.242253.CDS.1912 or g.242253.CDS.841

7. Cobinamide adenyltransferase, EC 2.5.1.17
   ATP + Cobinamide + H+ <-> Adenosyl cobinamide + triphosphate(5-)  (cytoplasm)

8. adenosylcobinamide-phosphate synthase, EC 6.3.1.10
   adenosyl-cobyric acid + D-1-Aminopropan-2-ol O-phosphate + ATP -> Adenosyl cobinamide phosphate + ADP + H+ + phosphate  (cytoplasm)
   Genes: g.242253.CDS.1956

9. Oxygen Independent coproporphyrinogen-III oxidase, EC 1.3.99.22
   2 S-Adenosyl-L-methionine + Coproporphyrinogen III -> 2 CO2 + 2 5-Deoxyadenosine + 2 L-methionine + Protoporphyrinogen IX  (cytoplasm)
   Genes: g.242253.CDS.1050

10. precorrin-3B C17-methyltransferase, EC 2.1.1.131
   S-Adenosyl-L-methionine + Precorrin 3B -> S-Adenosyl-L-homocysteine + 3 H+ + Precorrin 4  (cytoplasm)
   Genes: g.242253.CDS.1376

11. S adenosyl L methionine precorrin 1 C methyltransferase
   S-Adenosyl-L-methionine + Precorrin 1 <-> S-Adenosyl-L-homocysteine + dihydrosirohydrochlorin  (cytoplasm)
   Genes: g.242253.CDS.716

12. S adenosyl L methionine uroporphyrinogen III C methyltransferase
   S-Adenosyl-L-methionine + Uroporphyrinogen III <-> S-Adenosyl-L-homocysteine + H+ + Precorrin 1  (cytoplasm)
   Genes: g.242253.CDS.716

13. precorrin-2 C20-methyltransferase, EC 2.1.1.130
   S-Adenosyl-L-methionine + dihydrosirohydrochlorin -> S-Adenosyl-L-homocysteine + H+ + Precorrin 3 A  (cytoplasm)
   Genes: g.242253.CDS.1559

14. precorrin-4 C11-methyltransferase, EC 2.1.1.133
   S-Adenosyl-L-methionine + Precorrin 4 -> S-Adenosyl-L-homocysteine + H+ + Precorrin 5  (cytoplasm)
   Genes: g.242253.CDS.1824

15. precorrin-6A reductase, EC 1.3.1.54
   H+ + NADPH + Precorrin 6A -> NADP+ + Precorrin 6B  (cytoplasm)
   Genes: g.242253.CDS.1385 or g.242253.CDS.1082

16. precorrin-6Y C5,15-methyltransferase (decarboxylating), EC 2.1.1.132
   2 S-Adenosyl-L-methionine + Precorrin 6B -> 2 S-Adenosyl-L-homocysteine + CO2 + 2 H+ + Precorrin 8  (cytoplasm)
   Genes: g.242253.CDS.1154 or g.242253.CDS.1154

17. precorrin-8X methylmutase, EC 5.4.1.2
   H+ + Precorrin 8 -> Hydrogenobyrinate  (cytoplasm)
   Genes: g.242253.CDS.1376 or g.242253.CDS.1254

18. alpha-ribazole 5-phosphate phosphatase, EC 3.1.3.-
   N1-(5-Phospho-alpha-D-ribosyl)-5,6-dimethylbenzimidazole + H2O -> phosphate + N1-(alpha-D-ribosyl)-5,6-dimethylbenzimidazole  (cytoplasm)

19. sirohydrochlorin cobaltochelatase, irreversible, EC 4.99.1.3
   Co2+ + sirohydrochlorin -> cobalt-precorrin 2 + H+  (cytoplasm)
   Genes: g.242253.CDS.1447

20. precorrin-2 C20-methyltransferase, EC 2.1.1.130
   S-Adenosyl-L-methionine + cobalt-precorrin 2 -> S-Adenosyl-L-homocysteine + cobalt-precorrin 3 + H+  (cytoplasm)
   Genes: g.242253.CDS.1559

21. precorrin-3B C17-methyltransferase, EC 2.1.1.131
   S-Adenosyl-L-methionine + cobalt-precorrin 3 -> S-Adenosyl-L-homocysteine + cobalt-precorrin 4  (cytoplasm)
   Genes: g.242253.CDS.1376

22. precorrin-4 C11-methyltransferase, EC 2.1.1.133
   S-Adenosyl-L-methionine + cobalt-precorrin 4 -> S-Adenosyl-L-homocysteine + cobalt-precorrin 5 + H+  (cytoplasm)
   Genes: g.242253.CDS.1824

23. Precorrin-5 C1-methyltransferase, step 1
   cobalt-precorrin 5 + H2O -> Acetaldehyde + Cobalt-precorrin-5b + H+  (cytoplasm)
   Genes: g.242253.CDS.1824

24. Precorrin-5 C1-methyltransferase, step 2
   S-Adenosyl-L-methionine + Cobalt-precorrin-5b -> S-Adenosyl-L-homocysteine + cobalt-precorrin 6  (cytoplasm)
   Genes: g.242253.CDS.1385 or g.242253.CDS.1082

25. precorrin-6A reductase, EC 1.3.1.54
   cobalt-precorrin 6 + H+ + NADPH -> cobalt-dihydro-precorrin 6 + NADP+  (cytoplasm)
   Genes: g.242253.CDS.1385 or g.242253.CDS.1082

26. precorrin-6Y C5,15-methyltransferase (decarboxylating), EC 2.1.1.132
   2 S-Adenosyl-L-methionine + cobalt-dihydro-precorrin 6 -> 2 S-Adenosyl-L-homocysteine + CO2 + cobalt-precorrin 8 + H+  (cytoplasm)
   Genes: g.242253.CDS.1154

27. precorrin-8X methylmutase, EC 5.4.1.2
   cobalt-precorrin 8 <-> Cobyrinate  (cytoplasm)
   Genes: g.242253.CDS.1376 or g.242253.CDS.1254

28. threonine-phosphate decarboxylase, EC 4.1.1.81
   H+ + L-Threonine O-3-phosphate -> D-1-Aminopropan-2-ol O-phosphate + CO2  (cytoplasm)
   Genes: g.242253.CDS.1486

Genes: g.242253.CDS.1912, g.242253.CDS.1956, g.242253.CDS.1398, g.242253.CDS.841, g.242253.CDS.1866, g.242253.CDS.1559, g.242253.CDS.1376, g.242253.CDS.1824, g.242253.CDS.1385, g.242253.CDS.1082, g.242253.CDS.1154, g.242253.CDS.1254, g.242253.CDS.1050, g.242253.CDS.716, g.242253.CDS.1447, g.242253.CDS.1486